MapMan bin: RNA processing > messenger ribonucleoparticle (mRNP) export > TREX/THO mRNP trafficking complex > mRNA export adaptor activities > UAP56-associated factor (UIEF)
Species: Olea europaea
Database: MapMan bin assignment (PLAZA 5.0)
Identifier: 16.10.1.2.2
Parent bin: RNA processing > messenger ribonucleoparticle (mRNP) export > TREX/THO mRNP trafficking complex > mRNA export adaptor activities

Genes assigned to this bin (2):
- Oeu029936.1
- Oeu055028.2
